Archaella in Halobellus ramosii DSM 26177

Genome GCF_024498335.1 (Euryarchaeota); 10 of 14 orthologous groups present.

- ArlA, Archaellin (archaeal flagellin) ArlA/FlaB (COG1681): NO362_RS07190 (WP_256544709.1, 202 aa), NO362_RS07195 (WP_256544710.1, 211 aa), NO362_RS13160 (WP_256545621.1, 205 aa), NO362_RS13165 (WP_256545622.1, 202 aa)
- ArlJ, Archaellum membrane component ArlJ/FlaJ (COG1955): NO362_RS05270 (WP_256546384.1, 683 aa), NO362_RS05340 (WP_256546395.1, 725 aa), NO362_RS05795 (WP_256546604.1, 621 aa), NO362_RS06685 (WP_256546588.1, 594 aa), NO362_RS07155 (WP_256544704.1, 585 aa)
- ArlH, Archaellum ATP-binding component ArlH/FlaH (COG2874): NO362_RS07165 (WP_256288081.1, 250 aa)
- ArlD, Archaellum component ArlD/ArlE/FlaD/FlaE (COG3351): NO362_RS07180 (WP_256546613.1, 469 aa), NO362_RS07225 (WP_256546614.1, 179 aa)
- ArlF, Archaellum component ArlF, ArlF/FlaF/FlaG flagellin family (COG3353): NO362_RS07175 (WP_256544707.1, 150 aa)
- ArlG, Archaellum component ArlG, ArlG/FlaF/FlaG flagellin family (COG3354): NO362_RS07170 (WP_256544706.1, 152 aa)
- AbfR1, Transcriptional regulator of archaellar biosynthesis/biofilm formation AfbR (COG3355): NO362_RS02860 (WP_256288637.1, 111 aa), NO362_RS03970 (WP_121570762.1, 126 aa), NO362_RS08660 (WP_121568394.1, 124 aa)
- ArnR, Transcriptional regulator of archaellar expression ArnR (COG4742): NO362_RS10030 (WP_256545121.1, 240 aa), NO362_RS14105 (WP_256546701.1, 281 aa)
- CheF, Archaeal chemotaxis protein CheF (COG2469): NO362_RS07150 (WP_256544703.1, 362 aa), NO362_RS07990 (WP_256544816.1, 294 aa)
- TbsP, Regulator of haloarchaeal motility, adhesion and cell morphology (COG6084): NO362_RS12570 (WP_256545540.1, 273 aa)
Not found in this genome: ArlC (COG3352), ArlK (COG6082), ArlX (COG6090), EarA (COG3373)
